Isoprenoid biosynthesis in Actinoplanes friuliensis DSM 7358

Genome GCF_000494755.1 (Actinomycetota); 13 of 18 orthologous groups present.

- GlpA, Glycerol-3-phosphate dehydrogenase (COG0578; EC 1.1.5.3): AFR_RS27580 (WP_023560092.1, 568 aa), AFR_RS41060 (WP_023562758.1, 599 aa)
  a quinone + sn-glycerol 3-phosphate = dihydroxyacetone phosphate + a quinol
- GpsA, Glycerol-3-phosphate dehydrogenase (COG0240; EC 1.1.1.94): AFR_RS36825 (WP_041841413.1, 331 aa)
  (1) sn-glycerol 3-phosphate + NAD(+) = dihydroxyacetone phosphate + NADH + H(+). (2) sn-glycerol 3-phosphate + NADP(+) = dihydroxyacetone phosphate + NADPH + H(+)
- DAK1, Dihydroxyacetone kinase (COG2376; EC 2.7.1.29;EC 2.7.1.121): AFR_RS08595 (WP_041841920.1, 566 aa), AFR_RS16460 (WP_023361632.1, 331 aa), AFR_RS16465 (WP_023361633.1, 225 aa), AFR_RS23390 (WP_023363444.1, 216 aa), AFR_RS23395 (WP_023363446.1, 331 aa)
  dihydroxyacetone + ATP = dihydroxyacetone phosphate + ADP + H(+); dihydroxyacetone + phosphoenolpyruvate = dihydroxyacetone phosphate + pyruvate
- GldA, Glycerol dehydrogenase (COG0371; EC 1.1.1.6): AFR_RS42625 (WP_023563065.1, 353 aa)
  glycerol + NAD(+) = dihydroxyacetone + NADH + H(+)
- Idi, Isopentenyldiphosphate isomerase (COG1443; EC 5.3.3.2): AFR_RS00910 (WP_023357408.1, 196 aa)
  isopentenyl diphosphate = dimethylallyl diphosphate
- LldD, Isopentenyl-diphosphate delta-isomerase (COG1304; EC 5.3.3.2): AFR_RS01645 (WP_041840511.1, 325 aa), AFR_RS05010 (WP_023358339.1, 372 aa), AFR_RS37770 (WP_041841434.1, 343 aa)
  isopentenyl diphosphate = dimethylallyl diphosphate
- Dxr, 1-deoxy-D-xylulose 5-phosphate reductoisomerase (COG0743; EC 1.1.1.267): AFR_RS36330 (WP_084298251.1, 400 aa)
  2-C-methyl-D-erythritol 4-phosphate + NADP(+) = 1-deoxy-D-xylulose 5-phosphate + NADPH + H(+)
- IspA, Geranylgeranyl pyrophosphate synthase (COG0142; EC 2.5.1.10): AFR_RS00920 (WP_238547439.1, 372 aa), AFR_RS01775 (WP_238547319.1, 323 aa), AFR_RS09830 (WP_041841973.1, 351 aa), AFR_RS22790 (WP_041841058.1, 356 aa)
  isopentenyl diphosphate + (2E)-geranyl diphosphate = (2E,6E)-farnesyl diphosphate + diphosphate
- IspD, 2-C-methyl-D-erythritol 4-phosphate cytidylyltransferase (COG1211; EC 2.7.7.60): AFR_RS41485 (WP_023562841.1, 230 aa)
  2-C-methyl-D-erythritol 4-phosphate + CTP + H(+) = 4-CDP-2-C-methyl-D-erythritol + diphosphate
- IspE, 4-diphosphocytidyl-2-C-methyl-D-erythritol 2-phosphate synthase (COG1947; EC 2.7.1.148): AFR_RS39980 (WP_023562545.1, 315 aa)
  4-CDP-2-C-methyl-D-erythritol + ATP = 4-CDP-2-C-methyl-D-erythritol 2-phosphate + ADP + H(+)
- IspF, 2-C-methyl-D-erythritol 2,4-cyclodiphosphate synthase (COG0245; EC 4.6.1.12): AFR_RS41480 (WP_041843395.1, 160 aa)
  4-CDP-2-C-methyl-D-erythritol 2-phosphate = 2-C-methyl-D-erythritol 2,4-cyclic diphosphate + CMP
- IspG, 4-hydroxy-3-methylbut-2-enyl diphosphate synthase IspG/GcpE (COG0821; EC 1.17.7.1;EC 1.17.7.3): AFR_RS36320 (WP_023561820.1, 390 aa)
  (2E)-4-hydroxy-3-methylbut-2-enyl diphosphate + 2 oxidized [2Fe-2S]-[ferredoxin] + H2O = 2-C-methyl-D-erythritol 2,4-cyclic diphosphate + 2 reduced [2Fe-2S]-[ferredoxin] + H(+); (2E)-4-hydroxy-3-methylbut-2-enyl diphosphate + oxidized [flavodoxin] + H2O + 2 H(+) = 2-C-methyl-D-erythritol 2,4-cyclic diphosphate + reduced [flavodoxin]
- IspH, 4-Hydroxy-3-methylbut-2-enyl diphosphate reductase IspH (COG0761; EC 1.17.7.4): AFR_RS39390 (WP_238547424.1, 323 aa)
  (1) isopentenyl diphosphate + 2 oxidized [2Fe-2S]-[ferredoxin] + H2O = (2E)-4-hydroxy-3-methylbut-2-enyl diphosphate + 2 reduced [2Fe-2S]-[ferredoxin] + 2 H(+). (2) dimethylallyl diphosphate + 2 oxidized [2Fe-2S]-[ferredoxin] + H2O = (2E)-4-hydroxy-3-methylbut-2-enyl diphosphate + 2 reduced [2Fe-2S]-[ferredoxin] + 2 H(+)
Not found in this genome: PksG (COG3425), HMG1 (COG1257), ERG12 (COG1577), ERG8 (COG3890), MVD1 (COG3407)
